Fatty acid biosynthesis in Peribacillus cavernae

Class: Lipid metabolism. Proteins placed by automatic annotation (unreviewed entries).

Member: beta-ketoacyl-[acyl-carrier-protein] synthase III (EC 2.3.1.180); branched-chain beta-ketoacyl-[acyl-carrier-protein] synthase (EC 2.3.1.300). Genes: fabH (ELQ35_06655, A0A433HP05)
  malonyl-[ACP] + acetyl-CoA + H(+) = 3-oxobutanoyl-[ACP] + CO2 + CoA [RHEA:12080]
  2-methylpropanoyl-CoA + malonyl-[ACP] + H(+) = 4-methyl-3-oxopentanoyl-[ACP] + CO2 + CoA [RHEA:42268]
  butanoyl-CoA + malonyl-[ACP] + H(+) = 3-oxohexanoyl-[ACP] + CO2 + CoA [RHEA:42248]
  3-methylbutanoyl-CoA + malonyl-[ACP] + H(+) = 5-methyl-3-oxohexanoyl-[ACP] + CO2 + CoA [RHEA:42272]
  hexanoyl-CoA + malonyl-[ACP] + H(+) = 3-oxooctanoyl-[ACP] + CO2 + CoA [RHEA:42256]
  propanoyl-CoA + malonyl-[ACP] + H(+) = 3-oxopentanoyl-[ACP] + CO2 + CoA [RHEA:42244]
  (2S)-2-methylbutanoyl-CoA + malonyl-[ACP] + H(+) = (4S)-4-methyl-3-oxohexanoyl-[ACP] + CO2 + CoA [RHEA:42276]
  heptanoyl-CoA + malonyl-[ACP] + H(+) = 3-oxononanoyl-[ACP] + CO2 + CoA [RHEA:42260]
  pentanoyl-CoA + malonyl-[ACP] + H(+) = 3-oxoheptanoyl-[ACP] + CO2 + CoA [RHEA:42252]
Member: 3-oxoacyl-[acyl-carrier-protein] reductase (EC 1.1.1.100). Genes: fabG (ELQ35_08725, A0A433HQ00)
  a (3R)-hydroxyacyl-[ACP] + NADP(+) = a 3-oxoacyl-[ACP] + NADPH + H(+) [RHEA:17397]
Member: beta-ketoacyl-[acyl-carrier-protein] synthase I (EC 2.3.1.41); beta-ketoacyl-[acyl-carrier-protein] synthase II (EC 2.3.1.179). Genes: fabF (ELQ35_06660, A0A433HNX8)
  a fatty acyl-[ACP] + malonyl-[ACP] + H(+) = a 3-oxoacyl-[ACP] + holo-[ACP] + CO2 [RHEA:22836]
  (9Z)-hexadecenoyl-[ACP] + malonyl-[ACP] + H(+) = 3-oxo-(11Z)-octadecenoyl-[ACP] + holo-[ACP] + CO2 [RHEA:55040]
Other members. Genes: acpP (ELQ35_08730, A0A3S0W934), accB (ELQ35_21240, A0A3S1B0R9)
